Organism: Ceratophyllum demersum
Source: MapMan bin assignment (PLAZA 5.0)

Genes assigned to this bin (8):
CDE01G0433, CDE02G2747, CDE04G2090, CDE05G1118, CDE05G1765, CDE09G1171, CDE09G1388, CDE12G0379

MapMan bin: Protein modification > phosphorylation > TKL protein kinase superfamily > protein kinase (LRR-VII)
Identifier: 18.4.1.7
Parent bin: Protein modification > phosphorylation > TKL protein kinase superfamily
